A KEGG organism pathway
Organism: Stereum hirsutum (Eukaryotes > Fungi > Basidiomycetes > Agaricomycetes)
Projected from a reference pathway through KEGG orthologs, so not all of it need apply to this organism.

## Reaction sequence 1 (genes listed for only part of it)
Step 1: L-Lysine => N6-(L-1,3-Dicarboxypropyl)-L-lysine. N6-(L-1,3-Dicarboxypropyl)-L-lysine + NADP+ + H2O <=> L-Lysine + 2-Oxoglutarate + NADPH + H+ (R00716, EC 1.5.1.8). Catalysed by alpha-aminoadipic semialdehyde synthase: STEHIDRAFT_102335.
Step 2: N6-(L-1,3-Dicarboxypropyl)-L-lysine <=> L-2-Aminoadipate 6-semialdehyde. N6-(L-1,3-Dicarboxypropyl)-L-lysine + NAD+ + H2O <=> L-Glutamate + L-2-Aminoadipate 6-semialdehyde + NADH + H+ (R02313, EC 1.5.1.9). Catalysed by alpha-aminoadipic semialdehyde synthase: STEHIDRAFT_102335.
Step 3: L-2-Aminoadipate 6-semialdehyde => L-2-Aminoadipate. L-2-Aminoadipate 6-semialdehyde + NAD+ + H2O <=> L-2-Aminoadipate + NADH + H+ (R03102, EC 1.2.1.31). Catalysed by aldehyde dehydrogenase family 7 member A1: STEHIDRAFT_120958. Alternatively: L-2-Aminoadipate 6-semialdehyde + NADP+ + H2O <=> L-2-Aminoadipate + NADPH + H+ (R03103, EC 1.2.1.31). Catalysed by aldehyde dehydrogenase family 7 member A1: STEHIDRAFT_120958.
Step 4: L-2-Aminoadipate <=> 2-Oxoadipate. Reaction R01939. No gene is listed for this step.
Step 5: 2-Oxoadipate + Enzyme N6-(lipoyl)lysine => [Dihydrolipoyllysine-residue succinyltransferase] S-glutaryldihydrolipoyllysine. 2-Oxoadipate + Enzyme N6-(lipoyl)lysine <=> [Dihydrolipoyllysine-residue succinyltransferase] S-glutaryldihydrolipoyllysine + CO2 (R01940, EC 1.2.4.-). Catalysed by 2-oxoadipate dehydrogenase E1 component: STEHIDRAFT_119946. Alternatively: 2-Oxoadipate + Thiamin diphosphate <=> 4-Carboxy-1-hydroxybutyryl-ThPP + CO2 (R13166, EC 1.2.4.-). Catalysed by 2-oxoadipate dehydrogenase E1 component: STEHIDRAFT_119946. Then: 4-Carboxy-1-hydroxybutyryl-ThPP + Enzyme N6-(lipoyl)lysine <=> [Dihydrolipoyllysine-residue succinyltransferase] S-glutaryldihydrolipoyllysine + Thiamin diphosphate (R13167, EC 1.2.4.-). Catalysed by 2-oxoadipate dehydrogenase E1 component: STEHIDRAFT_119946.
Step 6: [Dihydrolipoyllysine-residue succinyltransferase] S-glutaryldihydrolipoyllysine => Glutaryl-CoA. Glutaryl-CoA + Enzyme N6-(dihydrolipoyl)lysine <=> CoA + [Dihydrolipoyllysine-residue succinyltransferase] S-glutaryldihydrolipoyllysine (R02571, EC 2.3.1.61). Catalysed by 2-oxoglutarate dehydrogenase E2 component (dihydrolipoamide succinyltransferase): STEHIDRAFT_109302.
Alternative to steps 5-6: 2-Oxoadipate => Glutaryl-CoA. 2-Oxoadipate + CoA + NAD+ <=> Glutaryl-CoA + CO2 + NADH + H+ (R01933, EC 1.2.1.-). Catalysed by dihydrolipoyl dehydrogenase: STEHIDRAFT_87609; 2-oxoglutarate dehydrogenase E2 component (dihydrolipoamide succinyltransferase): STEHIDRAFT_109302; 2-oxoadipate dehydrogenase E1 component: STEHIDRAFT_119946.
Step 7: New starting compound: Enzyme N6-(dihydrolipoyl)lysine => Enzyme N6-(lipoyl)lysine. Enzyme N6-(dihydrolipoyl)lysine + NAD+ <=> Enzyme N6-(lipoyl)lysine + NADH + H+ (R07618, EC 1.8.1.4). Catalysed by dihydrolipoyl dehydrogenase: STEHIDRAFT_87609.
Step 8: From the product of step 6: Glutaryl-CoA => Crotonoyl-CoA. Glutaryl-CoA + Electron-transferring flavoprotein <=> Crotonoyl-CoA + Reduced electron-transferring flavoprotein + CO2 (R02488, EC 1.3.8.6). Catalysed by glutaryl-CoA dehydrogenase: STEHIDRAFT_104893.
Step 9: Crotonoyl-CoA => (S)-3-Hydroxybutanoyl-CoA. (S)-3-Hydroxybutanoyl-CoA <=> Crotonoyl-CoA + H2O (R03026, EC 4.2.1.17). Catalysed by enoyl-CoA hydratase: STEHIDRAFT_135564.
Step 10: (S)-3-Hydroxybutanoyl-CoA <=> Acetoacetyl-CoA. Reaction R01975. No gene is listed for this step.

## Further reactions
5-Oxopentanoate <=> Glutarate. 5-Oxopentanoate + NAD+ + H2O <=> Glutarate + NADH + H+ (R02401, EC 1.2.1.20). Catalysed by succinate-semialdehyde dehydrogenase / glutarate-semialdehyde dehydrogenase: STEHIDRAFT_95494.
Acetoacetyl-CoA => Acetyl-CoA. 2 Acetyl-CoA <=> CoA + Acetoacetyl-CoA (R00238, EC 2.3.1.9). Catalysed by acetyl-CoA C-acetyltransferase: STEHIDRAFT_120469.
L-Lysine => N6-(L-1,3-Dicarboxypropyl)-L-lysine. N6-(L-1,3-Dicarboxypropyl)-L-lysine + NAD+ + H2O <=> L-Lysine + 2-Oxoglutarate + NADH + H+ (R00715, EC 1.5.1.7). Catalysed by saccharopine dehydrogenase (NAD+, L-lysine forming): STEHIDRAFT_123797.
N6-(L-1,3-Dicarboxypropyl)-L-lysine <=> L-2-Aminoadipate 6-semialdehyde. N6-(L-1,3-Dicarboxypropyl)-L-lysine + NADP+ + H2O <=> L-Glutamate + L-2-Aminoadipate 6-semialdehyde + NADPH + H+ (R02315, EC 1.5.1.10). Catalysed by saccharopine dehydrogenase (NADP+, L-glutamate forming): STEHIDRAFT_129850; spermidine synthase / saccharopine dehydrogenase (NADP+, L-glutamate-forming): STEHIDRAFT_76391.
L-Pipecolate => (S)-2,3,4,5-Tetrahydropyridine-2-carboxylate. L-Pipecolate + Oxygen <=> (S)-2,3,4,5-Tetrahydropyridine-2-carboxylate + Hydrogen peroxide (R02204, EC 1.5.3.7). Catalysed by sarcosine oxidase / L-pipecolate oxidase: STEHIDRAFT_120062, STEHIDRAFT_169783, STEHIDRAFT_169898, STEHIDRAFT_60790.
Protein lysine => Protein N6-methyl-L-lysine. Protein lysine + S-Adenosyl-L-methionine <=> Protein N6-methyl-L-lysine + S-Adenosyl-L-homocysteine (R03875, EC 2.1.1.355, 2.1.1.359, 2.1.1.360). Catalysed by [histone H3]-lysine9 N-trimethyltransferase SUV39H: STEHIDRAFT_168918; [histone H3]-lysine79 N-trimethyltransferase: STEHIDRAFT_106597; [histone H3]-lysine36 N-trimethyltransferase: STEHIDRAFT_82382.
Protein N6-methyl-L-lysine => Protein N6,N6-dimethyl-L-lysine. S-Adenosyl-L-methionine + Protein N6-methyl-L-lysine <=> S-Adenosyl-L-homocysteine + Protein N6,N6-dimethyl-L-lysine (R04866, EC 2.1.1.355, 2.1.1.359, 2.1.1.360, 2.1.1.362). Catalysed by [histone H3]-lysine9 N-trimethyltransferase SUV39H: STEHIDRAFT_168918; [histone H3]-lysine79 N-trimethyltransferase: STEHIDRAFT_106597; [histone H4]-N-methyl-L-lysine20 N-methyltransferase: STEHIDRAFT_35628; [histone H3]-lysine36 N-trimethyltransferase: STEHIDRAFT_82382.
Protein N6,N6-dimethyl-L-lysine => Protein N6,N6,N6-trimethyl-L-lysine. S-Adenosyl-L-methionine + Protein N6,N6-dimethyl-L-lysine <=> S-Adenosyl-L-homocysteine + Protein N6,N6,N6-trimethyl-L-lysine (R04867, EC 2.1.1.355, 2.1.1.359, 2.1.1.360). Catalysed by [histone H3]-lysine9 N-trimethyltransferase SUV39H: STEHIDRAFT_168918; [histone H3]-lysine79 N-trimethyltransferase: STEHIDRAFT_106597; [histone H3]-lysine36 N-trimethyltransferase: STEHIDRAFT_82382.
N6,N6,N6-Trimethyl-L-lysine => (3S)-3-Hydroxy-N6,N6,N6-trimethyl-L-lysine. N6,N6,N6-Trimethyl-L-lysine + 2-Oxoglutarate + Oxygen <=> (3S)-3-Hydroxy-N6,N6,N6-trimethyl-L-lysine + Succinate + CO2 (R03451, EC 1.14.11.8). Catalysed by trimethyllysine dioxygenase: STEHIDRAFT_90972.
4-Trimethylammoniobutanal => 4-Trimethylammoniobutanoate. 4-Trimethylammoniobutanal + NAD+ + H2O <=> 4-Trimethylammoniobutanoate + NADH + H+ (R03283, EC 1.2.1.3). Catalysed by aldehyde dehydrogenase (NAD+): STEHIDRAFT_103192, STEHIDRAFT_119720, STEHIDRAFT_123352, STEHIDRAFT_133507, STEHIDRAFT_143336, STEHIDRAFT_151090, STEHIDRAFT_164213, STEHIDRAFT_171478, STEHIDRAFT_88388, STEHIDRAFT_95865; aldehyde dehydrogenase family 7 member A1: STEHIDRAFT_120958.
4-Trimethylammoniobutanoate => Carnitine. 4-Trimethylammoniobutanoate + 2-Oxoglutarate + Oxygen <=> Carnitine + Succinate + CO2 (R02397, EC 1.14.11.1). Catalysed by gamma-butyrobetaine dioxygenase: STEHIDRAFT_87639.

## Compounds on the reference map, across all species
Acetyl-CoA; 2-Oxoglutarate; Glycine; Succinate; L-Lysine; Thiamin diphosphate; Butanoyl-CoA; Acetoacetate; 2-Oxoadipate; Acetoacetyl-CoA; L-Pipecolate; 5-Aminopentanoate; N6-(L-1,3-Dicarboxypropyl)-L-lysine; (S)-2,3,4,5-Tetrahydropyridine-2-carboxylate; Carnitine; Glutarate; Glutaryl-CoA; D-Lysine; Crotonoyl-CoA; L-2-Aminoadipate; 5-Aminopentanamide; (R)-2-Hydroxyglutarate; (3S)-3,6-Diaminohexanoate; (S)-3-Hydroxybutanoyl-CoA; 4-Trimethylammoniobutanal; 4-Trimethylammoniobutanoate; (3S,5S)-3,5-Diaminohexanoate; Procollagen 5-hydroxy-L-lysine; (3S)-3-Hydroxy-N6,N6,N6-trimethyl-L-lysine; Cadaverine; Protein lysine; N6-Acetyl-L-lysine; 5-Acetamidopentanoate; (S)-2-Hydroxyglutarate; 6-Amino-2-oxohexanoate; 5-Oxopentanoate; 5-Phosphooxy-L-lysine; (S)-5-Amino-3-oxohexanoic acid; N6,N6,N6-Trimethyl-L-lysine; D-Lysopine; L-2-Aminoadipate 6-semialdehyde; Delta1-Piperideine-2-carboxylate; 5-(D-Galactosyloxy)-L-lysine-procollagen; (2R,5S)-2,5-Diaminohexanoate; L-3-Aminobutyryl-CoA; Protein N6-methyl-L-lysine; Protein N6,N6-dimethyl-L-lysine; Protein N6,N6,N6-trimethyl-L-lysine; 6-Acetamido-2-oxohexanoate; 2-Amino-5-oxohexanoate; [Dihydrolipoyllysine-residue succinyltransferase] S-glutaryldihydrolipoyllysine; 5-Aminopentanal; Enzyme N6-(lipoyl)lysine; Enzyme N6-(dihydrolipoyl)lysine; L-Hydroxylysine; 4-Carboxy-1-hydroxybutyryl-ThPP

The pathway described above: Lysine degradation - Stereum hirsutum
KEGG pathway shs00310
Class: Metabolism > Amino acid metabolism

## Related pathways
Citrate cycle (TCA cycle); Lysine biosynthesis; Biotin metabolism
